Gluconeogenesis in Halomonas icarae

Class: Carbohydrate biosynthesis. Proteins placed by automatic annotation (unreviewed entries).

Member: pyruvate, water dikinase (EC 2.7.9.2). Genes: ppsA (GRB80_10350, A0A7X5ALB7)
  pyruvate + ATP + H2O = phosphoenolpyruvate + AMP + phosphate + 2 H(+) [RHEA:11364]
Member: glucose-6-phosphate isomerase (EC 5.3.1.9). Genes: pgi (GRB80_08180, A0A7X4VZ25), pgi (GRB80_09450, A0A7X4VZ96)
  alpha-D-glucose 6-phosphate = beta-D-fructose 6-phosphate [RHEA:11816]
Member: triose-phosphate isomerase (EC 5.3.1.1). Genes: tpiA (GRB80_15170, A0A7X4W329)
  D-glyceraldehyde 3-phosphate = dihydroxyacetone phosphate [RHEA:18585]
Member: phosphoenolpyruvate carboxykinase (ATP) (EC 4.1.1.49). Genes: pckA (GRB80_08490, A0A7X4VZ69)
  oxaloacetate + ATP = phosphoenolpyruvate + ADP + CO2 [RHEA:18617]
